# Valine, leucine and isoleucine degradation - Oryx dammah (scimitar-horned oryx)
KEGG pathway oda00280
Organism: Oryx dammah (scimitar-horned oryx) (Eukaryotes > Animals > Mammals > Artiodactyla)
Derived from the reference map by orthology, which does not show that the pathway is active here.
Class: Metabolism > Amino acid metabolism

Leucine degradation, leucine => acetoacetate + acetyl-CoA (module M00036, complete in this genome):
1) L-Leucine <=> 4-Methyl-2-oxopentanoate. L-Leucine + 2-Oxoglutarate <=> 4-Methyl-2-oxopentanoate + L-Glutamate (R01090, EC 2.6.1.42). Catalysed by branched-chain amino acid aminotransferase: BCAT1 (120858491), BCAT2 (120872166).
2) 4-Methyl-2-oxopentanoate + Enzyme N6-(lipoyl)lysine => [Dihydrolipoyllysine-residue (2-methylpropanoyl)transferase] S-(3-methylbutanoyl)dihydrolipoyllysine. 4-Methyl-2-oxopentanoate + Thiamin diphosphate <=> 3-Methyl-1-hydroxybutyl-ThPP + CO2 (R07601, EC 1.2.4.4). Catalysed by 2-oxoisovalerate dehydrogenase E1 component subunit alpha: BCKDHA (120872407); 2-oxoisovalerate dehydrogenase E1 component subunit beta: BCKDHB (120862916). Then: 3-Methyl-1-hydroxybutyl-ThPP + Enzyme N6-(lipoyl)lysine <=> [Dihydrolipoyllysine-residue (2-methylpropanoyl)transferase] S-(3-methylbutanoyl)dihydrolipoyllysine + Thiamin diphosphate (R07602, EC 1.2.4.4). Catalysed by 2-oxoisovalerate dehydrogenase E1 component subunit alpha: BCKDHA; 2-oxoisovalerate dehydrogenase E1 component subunit beta: BCKDHB.
3) [Dihydrolipoyllysine-residue (2-methylpropanoyl)transferase] S-(3-methylbutanoyl)dihydrolipoyllysine => 3-Methylbutanoyl-CoA + Enzyme N6-(dihydrolipoyl)lysine. 3-Methylbutanoyl-CoA + Enzyme N6-(dihydrolipoyl)lysine <=> CoA + [Dihydrolipoyllysine-residue (2-methylpropanoyl)transferase] S-(3-methylbutanoyl)dihydrolipoyllysine (R04097, EC 2.3.1.168). Catalysed by 2-oxoisovalerate dehydrogenase E2 component (dihydrolipoyl transacylase): DBT (120856801).
4) Enzyme N6-(dihydrolipoyl)lysine => Enzyme N6-(lipoyl)lysine. Enzyme N6-(dihydrolipoyl)lysine + NAD+ <=> Enzyme N6-(lipoyl)lysine + NADH + H+ (R07618, EC 1.8.1.4). Catalysed by dihydrolipoyl dehydrogenase: 120859860, DLD (120878192).
5) From the product of step 3: 3-Methylbutanoyl-CoA => 3-Methylcrotonyl-CoA. 3-Methylbutanoyl-CoA + FAD <=> 3-Methylcrotonyl-CoA + FADH2 (R04095, EC 1.3.8.4, 1.3.8.7). Catalysed by acyl-CoA dehydrogenase: 120856983, 120861090; isovaleryl-CoA dehydrogenase: IVD (120853210).
6) 3-Methylcrotonyl-CoA => 3-Methylglutaconyl-CoA. ATP + 3-Methylcrotonyl-CoA + HCO3- <=> ADP + Orthophosphate + 3-Methylglutaconyl-CoA (R04138, EC 6.4.1.4). Catalysed by 3-methylcrotonyl-CoA carboxylase alpha subunit: MCCC1 (120871700); 3-methylcrotonyl-CoA carboxylase beta subunit: MCCC2 (120879625).
7) 3-Methylglutaconyl-CoA <=> (S)-3-Hydroxy-3-methylglutaryl-CoA. (S)-3-Hydroxy-3-methylglutaryl-CoA <=> 3-Methylglutaconyl-CoA + H2O (R02085, EC 4.2.1.18). Catalysed by methylglutaconyl-CoA hydratase: AUH (120867654).
8) (S)-3-Hydroxy-3-methylglutaryl-CoA => Acetoacetate. (S)-3-Hydroxy-3-methylglutaryl-CoA <=> Acetyl-CoA + Acetoacetate (R01360, EC 4.1.3.4). Catalysed by hydroxymethylglutaryl-CoA lyase: HMGCL (120855066), HMGCLL1 (120869880).

Propanoyl-CoA metabolism, propanoyl-CoA => succinyl-CoA (module M00741, complete in this genome):
1) Propanoyl-CoA => (S)-Methylmalonyl-CoA. ATP + Propanoyl-CoA + HCO3- <=> ADP + Orthophosphate + (S)-Methylmalonyl-CoA (R01859, EC 6.4.1.3). Catalysed by propionyl-CoA carboxylase alpha subunit: PCCA (120883345); propionyl-CoA carboxylase beta subunit: PCCB (120857566).
2) (S)-Methylmalonyl-CoA <=> (R)-Methylmalonyl-CoA. (R)-Methylmalonyl-CoA <=> (S)-Methylmalonyl-CoA (R02765, EC 5.1.99.1). Catalysed by methylmalonyl-CoA/ethylmalonyl-CoA epimerase: MCEE (120875547).
3) (R)-Methylmalonyl-CoA <=> Succinyl-CoA (R00833, EC 5.4.99.2). Catalysed by methylmalonyl-CoA mutase: MMUT (120870036).

Further reactions:
3-Methyl-2-oxobutanoic acid + Thiamin diphosphate => 2-Methyl-1-hydroxypropyl-ThPP. 3-Methyl-2-oxobutanoic acid + Thiamin diphosphate <=> 2-Methyl-1-hydroxypropyl-ThPP + CO2 (R07599, EC 1.2.4.4). Catalysed by 2-oxoisovalerate dehydrogenase E1 component subunit alpha: BCKDHA; 2-oxoisovalerate dehydrogenase E1 component subunit beta: BCKDHB.
2-Methyl-1-hydroxypropyl-ThPP + Enzyme N6-(lipoyl)lysine <=> [Dihydrolipoyllysine-residue (2-methylpropanoyl)transferase] S-(2-methylpropanoyl)dihydrolipoyllysine + Thiamin diphosphate (R07600, EC 1.2.4.4). Catalysed by 2-oxoisovalerate dehydrogenase E1 component subunit alpha: BCKDHA; 2-oxoisovalerate dehydrogenase E1 component subunit beta: BCKDHB.
(S)-3-Methyl-2-oxopentanoic acid + Thiamin diphosphate => 2-Methyl-1-hydroxybutyl-ThPP. (S)-3-Methyl-2-oxopentanoic acid + Thiamin diphosphate <=> 2-Methyl-1-hydroxybutyl-ThPP + CO2 (R07603, EC 1.2.4.4). Catalysed by 2-oxoisovalerate dehydrogenase E1 component subunit alpha: BCKDHA; 2-oxoisovalerate dehydrogenase E1 component subunit beta: BCKDHB.
Enzyme N6-(lipoyl)lysine + 2-Methyl-1-hydroxybutyl-ThPP => [Dihydrolipoyllysine-residue (2-methylpropanoyl)transferase] S-(2-methylbutanoyl)dihydrolipoyllysine + Thiamin diphosphate. 2-Methyl-1-hydroxybutyl-ThPP + Enzyme N6-(lipoyl)lysine <=> [Dihydrolipoyllysine-residue (2-methylpropanoyl)transferase] S-(2-methylbutanoyl)dihydrolipoyllysine + Thiamin diphosphate (R07604, EC 1.2.4.4). Catalysed by 2-oxoisovalerate dehydrogenase E1 component subunit alpha: BCKDHA; 2-oxoisovalerate dehydrogenase E1 component subunit beta: BCKDHB.
[Dihydrolipoyllysine-residue (2-methylpropanoyl)transferase] S-(2-methylbutanoyl)dihydrolipoyllysine => (S)-2-Methylbutanoyl-CoA + Enzyme N6-(dihydrolipoyl)lysine. (S)-2-Methylbutanoyl-CoA + Enzyme N6-(dihydrolipoyl)lysine <=> CoA + [Dihydrolipoyllysine-residue (2-methylpropanoyl)transferase] S-(2-methylbutanoyl)dihydrolipoyllysine (R03174, EC 2.3.1.168). Catalysed by 2-oxoisovalerate dehydrogenase E2 component (dihydrolipoyl transacylase): DBT.
(S)-2-Methylbutanoyl-CoA => 2-Methylbut-2-enoyl-CoA. (S)-2-Methylbutanoyl-CoA + Acceptor <=> 2-Methylbut-2-enoyl-CoA + Reduced acceptor (R03172, EC 1.3.8.1, 1.3.8.5, 1.3.8.7). Catalysed by butyryl-CoA dehydrogenase: ACADS (120871162); acyl-CoA dehydrogenase: 120856983, 120861090; short-chain 2-methylacyl-CoA dehydrogenase: ACADSB (120873887).
2-Methylbut-2-enoyl-CoA => (2S,3S)-3-Hydroxy-2-methylbutanoyl-CoA. (2S,3S)-3-Hydroxy-2-methylbutanoyl-CoA <=> 2-Methylbut-2-enoyl-CoA + H2O (R04204, EC 4.2.1.17). Catalysed by enoyl-CoA hydratase: ECHS1 (120873816); enoyl-CoA hydratase / 3-hydroxyacyl-CoA dehydrogenase / 3,2-trans-enoyl-CoA isomerase: EHHADH (120872222); enoyl-CoA hydratase / long-chain 3-hydroxyacyl-CoA dehydrogenase: HADHA (120851587).
(2S,3S)-3-Hydroxy-2-methylbutanoyl-CoA <=> 2-Methylacetoacetyl-CoA. (2S,3S)-3-Hydroxy-2-methylbutanoyl-CoA + NAD+ <=> 2-Methylacetoacetyl-CoA + NADH + H+ (R04203, EC 1.1.1.178, 1.1.1.35). Catalysed by 3-hydroxyacyl-CoA dehydrogenase: HADH (120861742), 120862679; enoyl-CoA hydratase / 3-hydroxyacyl-CoA dehydrogenase / 3,2-trans-enoyl-CoA isomerase: EHHADH; 3-hydroxyacyl-CoA dehydrogenase / 3-hydroxy-2-methylbutyryl-CoA dehydrogenase: 120851531, 120854550, 120860174, HSD17B10 (120882164).
2-Methylacetoacetyl-CoA => Propanoyl-CoA + Acetyl-CoA. Propanoyl-CoA + Acetyl-CoA <=> CoA + 2-Methylacetoacetyl-CoA (R00927, EC 2.3.1.16). Catalysed by acetyl-CoA acyltransferase 2: ACAA2 (120880995); acetyl-CoA acyltransferase: HADHB (120851588); acetyl-CoA acyltransferase 1: ACAA1 (120867826).
Acetyl-CoA <=> Acetoacetyl-CoA. 2 Acetyl-CoA <=> CoA + Acetoacetyl-CoA (R00238, EC 2.3.1.16, 2.3.1.9). Catalysed by acetyl-CoA C-acetyltransferase: ACAT2 (120862814), ACAT1 (120876215); acetyl-CoA acyltransferase 2: ACAA2; acetyl-CoA acyltransferase: HADHB; acetyl-CoA acyltransferase 1: ACAA1.
Acetyl-CoA + Acetoacetyl-CoA => (S)-3-Hydroxy-3-methylglutaryl-CoA. (S)-3-Hydroxy-3-methylglutaryl-CoA + CoA <=> Acetyl-CoA + H2O + Acetoacetyl-CoA (R01978, EC 2.3.3.10). Catalysed by hydroxymethylglutaryl-CoA synthase: HMGCS2 (120855996), HMGCS1 (120879437).
[Dihydrolipoyllysine-residue (2-methylpropanoyl)transferase] S-(2-methylpropanoyl)dihydrolipoyllysine => 2-Methylpropanoyl-CoA + Enzyme N6-(dihydrolipoyl)lysine. 2-Methylpropanoyl-CoA + Enzyme N6-(dihydrolipoyl)lysine <=> CoA + [Dihydrolipoyllysine-residue (2-methylpropanoyl)transferase] S-(2-methylpropanoyl)dihydrolipoyllysine (R02662, EC 2.3.1.168). Catalysed by 2-oxoisovalerate dehydrogenase E2 component (dihydrolipoyl transacylase): DBT.
2-Methylpropanoyl-CoA => 2-Methylprop-2-enoyl-CoA. 2-Methylpropanoyl-CoA + Acceptor <=> 2-Methylprop-2-enoyl-CoA + Reduced acceptor (R02661, EC 1.3.8.1, 1.3.8.5, 1.3.8.7, 1.3.99.-). Catalysed by butyryl-CoA dehydrogenase: ACADS; acyl-CoA dehydrogenase: 120856983, 120861090; short-chain 2-methylacyl-CoA dehydrogenase: ACADSB; isobutyryl-CoA dehydrogenase: ACAD8 (120876046).
2-Methylprop-2-enoyl-CoA => (S)-3-Hydroxyisobutyryl-CoA. 2-Methylprop-2-enoyl-CoA + H2O <=> (S)-3-Hydroxyisobutyryl-CoA (R04224, EC 4.2.1.17). Catalysed by enoyl-CoA hydratase: ECHS1; enoyl-CoA hydratase / 3-hydroxyacyl-CoA dehydrogenase / 3,2-trans-enoyl-CoA isomerase: EHHADH; enoyl-CoA hydratase / long-chain 3-hydroxyacyl-CoA dehydrogenase: HADHA.
(S)-3-Hydroxyisobutyryl-CoA => (S)-3-Hydroxyisobutyrate. (S)-3-Hydroxyisobutyryl-CoA + H2O <=> CoA + (S)-3-Hydroxyisobutyrate (R05064, EC 3.1.2.4). Catalysed by 3-hydroxyisobutyryl-CoA hydrolase: HIBCH (120854045).
(S)-3-Hydroxyisobutyrate <=> (S)-Methylmalonate semialdehyde. (S)-3-Hydroxyisobutyrate + NAD+ <=> (S)-Methylmalonate semialdehyde + NADH + H+ (R05066, EC 1.1.1.31). Catalysed by 3-hydroxyisobutyrate dehydrogenase: HIBADH (120877419).
(S)-Methylmalonate semialdehyde => Methylmalonate. (S)-Methylmalonate semialdehyde + NAD+ + H2O <=> Methylmalonate + NADH + H+ (R03869, EC 1.2.1.3). Catalysed by aldehyde dehydrogenase (NAD+): ALDH1B1 (120852893), ALDH3A2 (120867411), ALDH2 (120871143), ALDH16A1 (120872136); aldehyde dehydrogenase family 9 member A1: ALDH9A1 (120855495); aldehyde dehydrogenase family 7 member A1: ALDH7A1 (120864703).
Methylmalonate => (R)-Methylmalonyl-CoA. Methylmalonate + CoA + ATP <=> (R)-Methylmalonyl-CoA + AMP + Diphosphate (R03383, EC 6.2.1.-). Catalysed by malonyl-CoA/methylmalonyl-CoA synthetase: ACSF3 (120872950).
(S)-Methylmalonate semialdehyde => Methylmalonate. Methylmalonate + Hydrogen peroxide <=> (S)-Methylmalonate semialdehyde + Oxygen + H2O (R03871, EC 1.2.3.1). Catalysed by aldehyde oxidase: 120854638.
3-Methylcrotonyl-CoA <=> 3-Hydroxyisovaleryl-CoA. 3-Hydroxyisovaleryl-CoA <=> 3-Methylcrotonyl-CoA + H2O (R04137, EC 4.2.1.17). Catalysed by enoyl-CoA hydratase: ECHS1; enoyl-CoA hydratase / 3-hydroxyacyl-CoA dehydrogenase / 3,2-trans-enoyl-CoA isomerase: EHHADH; enoyl-CoA hydratase / long-chain 3-hydroxyacyl-CoA dehydrogenase: HADHA.
Acetoacetate <=> Acetoacetyl-CoA. Succinyl-CoA + Acetoacetate <=> Succinate + Acetoacetyl-CoA (R00410, EC 2.8.3.5). Catalysed by 3-oxoacid CoA-transferase: OXCT2 (120856367), 120861078, OXCT1 (120879424).
Acetoacetate => Acetoacetyl-CoA. ATP + Acetoacetate + CoA <=> AMP + Diphosphate + Acetoacetyl-CoA (R01357, EC 6.2.1.16). Catalysed by acetoacetyl-CoA synthetase: AACS (120871006).
L-Valine <=> 3-Methyl-2-oxobutanoic acid. L-Valine + 2-Oxoglutarate <=> 3-Methyl-2-oxobutanoic acid + L-Glutamate (R01214, EC 2.6.1.42). Catalysed by branched-chain amino acid aminotransferase: BCAT1, BCAT2.
(R)-3-Amino-2-methylpropanoate <=> 2-Methyl-3-oxopropanoate. (R)-3-Amino-2-methylpropanoate + Pyruvate <=> 2-Methyl-3-oxopropanoate + L-Alanine (R02050, EC 2.6.1.40). Catalysed by alanine-glyoxylate transaminase / (R)-3-amino-2-methylpropionate-pyruvate transaminase: AGXT2 (120879332).
2-Methyl-3-oxopropanoate => Propanoyl-CoA. 2-Methyl-3-oxopropanoate + CoA + NAD+ <=> Propanoyl-CoA + CO2 + NADH + H+ (R00922, EC 1.2.1.27). Catalysed by malonate-semialdehyde dehydrogenase (acetylating) / methylmalonate-semialdehyde dehydrogenase: ALDH6A1 (120852728).
L-Isoleucine => (S)-3-Methyl-2-oxopentanoic acid. L-Isoleucine + H2O + Oxygen <=> (S)-3-Methyl-2-oxopentanoic acid + Ammonia + Hydrogen peroxide (R02197, EC 1.4.3.2). Catalysed by L-amino-acid oxidase: 120856603, IL4I1 (120872106).
L-Isoleucine <=> (S)-3-Methyl-2-oxopentanoic acid. L-Isoleucine + 2-Oxoglutarate <=> (S)-3-Methyl-2-oxopentanoic acid + L-Glutamate (R02199, EC 2.6.1.42). Catalysed by branched-chain amino acid aminotransferase: BCAT1, BCAT2.
L-3-Aminoisobutanoate <=> (S)-Methylmalonate semialdehyde. L-3-Aminoisobutanoate + 2-Oxoglutarate <=> (S)-Methylmalonate semialdehyde + L-Glutamate (R04188, EC 2.6.1.22). Catalysed by 4-aminobutyrate aminotransferase / (S)-3-amino-2-methylpropionate transaminase: ABAT (120855550).

Modules complete in this genome:
Leucine degradation, leucine => acetoacetate + acetyl-CoA (M00036)
Propanoyl-CoA metabolism, propanoyl-CoA => succinyl-CoA (M00741)
